Organism: Flintibacter KGMB00164, genome GCF_008727735.1 (Clostridia); 7 of 11 orthologous groups of one pathway present.

- Gdh, Glucose 1-dehydrogenase (COG1063; EC 1.1.1.47): F3I61_RS00805 (WP_110442333.1, 340 aa), F3I61_RS00845 (WP_151075153.1, 341 aa), F3I61_RS01790 (WP_110441461.1, 346 aa), F3I61_RS04035 (WP_151075505.1, 351 aa), F3I61_RS09705 (WP_151076140.1, 344 aa)
  (1) D-glucose + NADP(+) = D-glucono-1,5-lactone + NADPH + H(+). (2) D-glucose + NAD(+) = D-glucono-1,5-lactone + NADH + H(+)
- GntF, Gluconate kinase (COG1070; EC 2.7.1.12): F3I61_RS01455 (WP_110441503.1, 491 aa)
  D-gluconate + ATP = 6-phospho-D-gluconate + ADP + H(+)
- Gad, Gluconate dehydratase (COG4948; EC 4.2.1.39): F3I61_RS01770 (WP_110441465.1, 415 aa)
  D-gluconate = 2-dehydro-3-deoxy-D-gluconate + H2O
- CutA, Glyceraldehyde dehydrogenase large chain (COG1529; EC 1.2.99.8): F3I61_RS07030 (WP_151075817.1, 763 aa)
  D-glyceraldehyde + A + H2O = (R)-glycerate + AH2 + H(+)
- CutB, Glyceraldehyde dehydrogenase medium chain (COG1319; EC 1.2.99.8): F3I61_RS07020 (WP_191905281.1, 264 aa)
  D-glyceraldehyde + A + H2O = (R)-glycerate + AH2 + H(+)
- CutC, Glyceraldehyde dehydrogenase small chain (COG2080; EC 1.2.99.8): F3I61_RS07025 (WP_151075816.1, 153 aa)
  D-glyceraldehyde + A + H2O = (R)-glycerate + AH2 + H(+)
- GckA, Glycerate 2-kinase (COG2379; EC 2.7.1.165): F3I61_RS03440 (WP_008979931.1, 410 aa)
  (R)-glycerate + ATP = (2R)-2-phosphoglycerate + ADP + H(+)
Not found in this genome: Gld (COG2303), Gnl (COG3386), GntK (COG3265), GarK (COG1929)

Pathway or system: Non-phosphorylated Entner-Doudoroff pathway.
